One subsystem of AGORA2 Enterobacter cloacae ERR2221157, a genome-scale metabolic model of Enterobacter cloacae ERR2221157, version 2.01: 13 reactions and 17 genes.

1. 3-Hydroxyphenylacetate,NADH:oxygen oxidoreductase (3-hydroxylating), EC 1.14.13.3
   3-Hydroxyphenylacetate + H+ + NADH + O2 → (3,4-dihydroxyphenyl)acetate + H2O + NAD+  (cytosol)
   Genes: ERR2221157.contigs.RAST.CDS.1452
   MetaNetX MNXR15304

2. 3,4-dihydroxyphenylacetate 2,3-dioxygenase, EC 1.13.11.15
   (3,4-dihydroxyphenyl)acetate + O2 → 5-Carboxymethyl-2-hydroxymuconate semialdehyde + H+  (cytosol)
   Genes: ERR2221157.contigs.RAST.CDS.1446
   MetaNetX MNXR56777

3. 4 carboxy 2 hydroxymuconate 6 semialdehyde dehydrogenase, EC 1.1.1.312
   5-Carboxymethyl-2-hydroxymuconate semialdehyde + H2O + NAD+ → 5-Carboxymethyl-2-hydroxymuconate + 2 H+ + NADH  (cytosol)
   Genes: ERR2221157.contigs.RAST.CDS.1445
   MetaNetX MNXR56603

4. 5 carboxymethyl 2 hydroxymuconate delta isomerase, EC 5.3.3.10
   5-Carboxymethyl-2-hydroxymuconate ⇌ 5-Carboxy-2-oxohept-3-enedioate  (cytosol)
   Genes: ERR2221157.contigs.RAST.CDS.1447
   MetaNetX MNXR81415

5. 5 carboxy 2 oxohept 3 enedioate decarboxylation, EC 4.1.1.68
   5-Carboxy-2-oxohept-3-enedioate + H+ → 2-Hydroxyhepta-2-4-dienedioate + CO2  (cytosol)
   Genes: ERR2221157.contigs.RAST.CDS.1444
   MetaNetX MNXR85217

6. 2-hydroxyhepta-2,4-diene-1,7-dioate isomerase, EC 4.1.1.68
   2-Hydroxyhepta-2-4-dienedioate ⇌ 2-Oxohept-3-ene-1,7-dioate  (cytosol)
   Genes: ERR2221157.contigs.RAST.CDS.1444
   MetaNetX MNXR85184

7. 2-oxo-hept-3-ene-1,7-dioate hydratase, EC 4.2.1.-
   2-Oxohept-3-ene-1,7-dioate + H2O → 2,4-Dihydroxyhept-2-enedioate  (cytosol)
   Genes: ERR2221157.contigs.RAST.CDS.1448
   MetaNetX MNXR83522

8. 2,4-dihydroxyhept-2-ene-1,7-dioic acid aldolase, EC 4.1.2.52
   2,4-Dihydroxyhept-2-enedioate → Pyruvate + Succinic semialdehyde  (cytosol)
   Genes: ERR2221157.contigs.RAST.CDS.1449
   MetaNetX MNXR59271

9. 4-hydroxyphenylacetate,nadh[c]:oxygen oxidoreductase (3-hydroxylating), EC 1.14.13.3
   4-hydroxyphenylacetate + H+ + NADH + O2 → (3,4-dihydroxyphenyl)acetate + H2O + NAD+  (cytosol)
   Genes: ERR2221157.contigs.RAST.CDS.1452
   MetaNetX MNXR72011

10. prephenate dehydrogenase, EC 1.3.1.12
   NAD+ + Prephenate → 3-(4-hydroxyphenyl)pyruvate + CO2 + NADH  (cytosol)
   Genes: ERR2221157.contigs.RAST.CDS.1756
   MetaNetX MNXR4402

11. Tyrosine Transaminase, EC 2.6.1.1, 2.6.1.5, 2.6.1.57, 2.6.1.9
   2-Oxoglutarate + L-tyrosine ⇌ 3-(4-hydroxyphenyl)pyruvate + L-glutamate  (cytosol)
   Genes: (ERR2221157.contigs.RAST.CDS.3507 or ERR2221157.contigs.RAST.CDS.1474 or ERR2221157.contigs.RAST.CDS.354 or ERR2221157.contigs.RAST.CDS.4449 or ERR2221157.contigs.RAST.CDS.3610 or ERR2221157.contigs.RAST.CDS.922) or ERR2221157.contigs.RAST.CDS.1917 or (unknown gene and ERR2221157.contigs.RAST.CDS.1843)
   KEGG R00734; MetaNetX MNXR105000

12. PrephenateNADP+ oxidoreductase(decarboxylating), EC 1.3.1.13
   NADP+ + Prephenate → 3-(4-hydroxyphenyl)pyruvate + CO2 + NADPH  (cytosol)
   Genes: ERR2221157.contigs.RAST.CDS.1756
   MetaNetX MNXR4403

13. Tyramine:Oxygen Oxidoreductase (Deaminating) (Flavin-Containing) (Cytosol), EC 1.4.3.21, 1.4.3.4, 1.4.9.2, 1.4.99.4
   H2O + O2 + Tyramine → (4-hydroxyphenyl)acetaldehyde + Hydrogen peroxide + Ammonium  (cytosol)
   Genes: ERR2221157.contigs.RAST.CDS.4539
   KEGG R02382; MetaNetX MNXR104996

Genes: ERR2221157.contigs.RAST.CDS.1452, ERR2221157.contigs.RAST.CDS.1445, ERR2221157.contigs.RAST.CDS.1444, ERR2221157.contigs.RAST.CDS.1447, ERR2221157.contigs.RAST.CDS.1449, ERR2221157.contigs.RAST.CDS.1446, ERR2221157.contigs.RAST.CDS.1448, ERR2221157.contigs.RAST.CDS.1756, ERR2221157.contigs.RAST.CDS.4539, ERR2221157.contigs.RAST.CDS.3507, ERR2221157.contigs.RAST.CDS.1474, ERR2221157.contigs.RAST.CDS.354, ERR2221157.contigs.RAST.CDS.4449, ERR2221157.contigs.RAST.CDS.3610, ERR2221157.contigs.RAST.CDS.922, ERR2221157.contigs.RAST.CDS.1917, ERR2221157.contigs.RAST.CDS.1843

Subsystem: Tyrosine metabolism